Inorganic Ion Transport and Metabolism in Wolbachia endosymbiont of Drosophila simulans wNo
Subsystem of EMBL GEMs Wolbachia endosymbiont of Drosophila simulans wNo, a genome-scale metabolic model of Wolbachia endosymbiont of Drosophila simulans wNo. It holds 23 reactions and 10 genes.
The model file names no subsystems; reactions are grouped by the subsystem or pathway that their identifiers have in BiGG, VMH, KEGG or MetaCyc, so a group may be only a fragment of its pathway.

reaction | equation | compartment | EC | gene rule | PMID
CU2tpp: Copper transport in via permease (no H+) | Cu2+ [periplasm] => Cu2+ [cytosol] | several | - | - | -
FEENTERabcpp: Fe-enterobactin transport via ABC system (periplasm) | ATP [cytosol] + H2O [cytosol] + Fe-enterobactin [periplasm] => ADP [cytosol] + Fe-enterobactin [cytosol] + H+ [cytosol] + Phosphate [cytosol] | several | 3.6.3.34 | - | -
FEENTERR1: Fe-enterobactin reduction (Fe(III)-unloading) | FADH2 + 2 Fe-enterobactin => 2 Enterochelin + FAD + 2 Fe2+ + 2 H+ | cytosol | - | - | -
FEENTERtex: Enterochelin transport (secretion periplasm) | Enterochelin [periplasm] + H+ [periplasm] => H+ [cytosol] + Enterochelin [extracellular space] | several | - | WP_015587907.1 | -
FEROpp: Ferroxidase | 4 Fe2+ + 4 H+ + O2 => 4 Fe3+ + 2 H2O | periplasm | 1.16.3.1 | - | -
FE3abcpp: Iron (III) transport via ABC system (periplasm to cytoplasm) | ATP [cytosol] + H2O [cytosol] + Fe3+ [periplasm] => ADP [cytosol] + Fe3+ [cytosol] + H+ [cytosol] + Phosphate [cytosol] | several | 3.6.3.30 | WP_015587687.1 and WP_015587837.1 and WP_015587970.1 | -
Kt3pp: Potassium transport out via proton antiport (periplasm) | Potassium [cytosol] + H+ [periplasm] => H+ [cytosol] + Potassium [periplasm] | several | - | WP_015587699.1 or WP_015588096.1 | -
NAt3pp: Sodium transport out via proton antiport (cytoplasm to periplasm) | Sodium [cytosol] + H+ [periplasm] => H+ [cytosol] + Sodium [periplasm] | several | - | WP_015587699.1 | -
NH4tpp: Ammonia reversible transport (periplasm) | Ammonium [periplasm] <=> Ammonium [cytosol] | several | - | none (spontaneous) | -
O2tpp: O2 transport via diffusion (periplasm) | O2 [periplasm] <=> O2 [cytosol] | several | - | none (spontaneous) | -
SALCHS4FEabcpp: Salmochelin S4 Fe III transport via ABC system periplasm | ATP [cytosol] + H2O [cytosol] + Salmochelin-S4-Fe-III [periplasm] => ADP [cytosol] + H+ [cytosol] + Phosphate [cytosol] + Salmochelin-S4-Fe-III [cytosol] | several | - | - | -
SALCHS4FER1: Salmochelin S4 Fe III reduction Fe III unloading | FADH2 + 2 Salmochelin-S4-Fe-III => FAD + 2 Fe2+ + 2 H+ + 2 Salmochelin-S4 | cytosol | - | - | -
SALCHS4tex: Salmochelin S4 transport secretion periplasm | H+ [periplasm] + Salmochelin-S4 [periplasm] => H+ [cytosol] + Salmochelin-S4 [extracellular space] | several | - | - | -
CD2t3pp: Cadmium (Cd+2) transport out via proton antiport (periplasm) | Cadmium [cytosol] + H+ [periplasm] => H+ [cytosol] + Cadmium [periplasm] | several | - | WP_015588303.1 | -
CD2tpp: Cadmium (+2) transport in via permease (no H+) | Cadmium [periplasm] => Cadmium [cytosol] | several | - | - | -
COBALT2t3pp: Cobalt (Co+2) transport out via proton antiport (periplasm) | Co2+ [cytosol] + H+ [periplasm] => H+ [cytosol] + Co2+ [periplasm] | several | - | WP_015588303.1 | -
COBALT2tpp: Cobalt transport in via permease (no H+) | Co2+ [periplasm] => Co2+ [cytosol] | several | - | - | -
MN2t3pp: Manganese (Mn+2) transport out via proton antiport (periplasm) | Mn2+ [cytosol] + H+ [periplasm] => H+ [cytosol] + Mn2+ [periplasm] | several | - | WP_015588303.1 | -
MN2tpp: Manganese transport in via permease (no H+) | Mn2+ [periplasm] => Mn2+ [cytosol] | several | - | - | -
NI2t3pp: Nickle (Ni+2) transport out via proton antiport (periplasm) | Nickel [cytosol] + H+ [periplasm] => H+ [cytosol] + Nickel [periplasm] | several | - | WP_015588303.1 | -
NI2tpp: Nickel (+2) transport in via permease (no H+) | Nickel [periplasm] => Nickel [cytosol] | several | - | - | -
ZN2t3pp: Zinc (Zn+2) transport out via proton antiport (periplasm) | Zinc [cytosol] + H+ [periplasm] => H+ [cytosol] + Zinc [periplasm] | several | - | WP_015588303.1 | -
ZNabcpp: Zinc (Zn+2) transport via ABC system (periplasm) | ATP [cytosol] + H2O [cytosol] + Zinc [periplasm] => ADP [cytosol] + H+ [cytosol] + Phosphate [cytosol] + Zinc [cytosol] | several | 3.6.3.5 | WP_015588426.1 and WP_015588427.1 and WP_015588476.1 | -

Genes: WP_015588303.1, WP_015587687.1, WP_015587837.1, WP_015587970.1, WP_015587907.1, WP_015587699.1, WP_015588096.1, WP_015588426.1, WP_015588427.1, WP_015588476.1